A KEGG organism pathway
Organism: Chryseobacterium arthrosphaerae (Prokaryotes > Bacteria > Bacteroidota > Chryseobacterium)
Genes are placed on KEGG's reference pathway by orthology. The organism may not use every step.

[Reactions]
  3-Oxo-OPC8-CoA => OPC6-CoA. OPC6-CoA + Acetyl-CoA <=> CoA + 3-Oxo-OPC8-CoA (R07891, EC 2.3.1.16). Catalysed by acetyl-CoA acyltransferase: EGY05_07810.
  3-Oxo-OPC6-CoA => OPC4-CoA. OPC4-CoA + Acetyl-CoA <=> CoA + 3-Oxo-OPC6-CoA (R07895, EC 2.3.1.16). Catalysed by acetyl-CoA acyltransferase: EGY05_07810.
  3-Oxo-OPC4-CoA => (+)-7-Isojasmonic acid CoA. (+)-7-Isojasmonic acid CoA + Acetyl-CoA <=> CoA + 3-Oxo-OPC4-CoA (R07899, EC 2.3.1.16). Catalysed by acetyl-CoA acyltransferase: EGY05_07810.

The pathway described above: alpha-Linolenic acid metabolism - Chryseobacterium arthrosphaerae
KEGG pathway carh00592
Class: Metabolism > Lipid metabolism
